Organism: Marinobacter panjinensis. Proteins placed by automatic annotation (unreviewed entries).

Sub-pathway: acetoacetate from (S)-3-hydroxy-3-methylglutaryl-CoA
Step 1 of 1: hydroxymethylglutaryl-CoA lyase (EC 4.1.3.4). Genes: FDP08_14940 (A0A4U6R6V6)
  (3S)-3-hydroxy-3-methylglutaryl-CoA = acetoacetate + acetyl-CoA [RHEA:24404]

Pathway: (S)-3-hydroxy-3-methylglutaryl-CoA degradation (metabolic intermediate metabolism) in Marinobacter panjinensis.
